Phenylpropanoids general biosynthesis in Brachypodium distachyon

Organism: Brachypodium distachyon. PlantSEED functional roles with their genes and reactions; genes were assigned by protein similarity to curated Arabidopsis enzymes.

Phenylalanine ammonia-lyase (EC 4.3.1.24)
  genes: Bradi3g48840.1, Bradi3g47120.1, Bradi3g49250.2, Bradi3g49260.1, Bradi3g49280.1, Bradi3g49270.1, Bradi3g47110.1, Bradi5g15830.1
  L-Phenylalanine <=> NH3 + (E)-Cinnamate
  L-Tyrosine => NH3 + 4-Coumarate
Trans-cinnamate 4-monooxygenase (EC 1.14.13.11)
  genes: Bradi3g43160.1, Bradi2g53470.1, Bradi2g31510.1
  NADPH + O2 + H+ + (E)-Cinnamate => H2O + NADP + 4-Coumarate
Ferulate-5-hydroxylase (EC 1.14.13.-)
  genes: Bradi3g30590.1, Bradi1g77597.1, Bradi1g36790.1, Bradi1g77740.1
  NADPH + O2 + H+ + Ferulaldehyde => H2O + NADP + 5-Hydroxyconiferaldehyde
  NADPH + O2 + H+ + Ferulate => H2O + NADP + 5-Hydroxyferulate
Coniferyl-aldehyde dehydrogenase (EC 1.2.1.68)
  genes: Bradi2g42360.1, Bradi1g37090.1, Bradi2g42380.1
  H2O + NADP + Sinapaldehyde => NADPH + 2 H+ + Sinapate
  H2O + NAD + Ferulaldehyde <=> NADH + 2 H+ + Ferulate
  H2O + NADP + Ferulaldehyde <=> NADPH + 2 H+ + Ferulate

Class: Cell wall

MetaCyc pathways covered: ferulate and sinapate biosynthesis; trans-cinnamoyl-CoA biosynthesis; phenylpropanoid biosynthesis, initial reactions